Triacylglycerol biosynthesis in Stenotrophobium rhamnosiphilum

Class: Glycerolipid metabolism. Proteins placed by automatic annotation (unreviewed entries).

Member: diacylglycerol O-acyltransferase (EC 2.3.1.20). Genes: CJD38_16225 (A0A2T5MBZ2), CJD38_15485 (A0A2T5MCV8), CJD38_11705 (A0A2T5MEG6), CJD38_09175 (A0A2T5MFZ7), CJD38_02875 (A0A2T5MKH5)
  an acyl-CoA + a 1,2-diacyl-sn-glycerol = a triacyl-sn-glycerol + CoA [RHEA:10868]
